Lipid metabolism > glycerolipid metabolism > phosphatidylcholine biosynthesis > phospho-base N-methyltransferase
Arabidopsis thaliana, MapMan bin assignment (MapMan store resource 532)

Identifier: 5.2.5.1
Parent bin: Lipid metabolism > glycerolipid metabolism > phosphatidylcholine biosynthesis

Genes assigned to this bin (3):
- PMEAMT (S-adenosyl-L-methionine-dependent methyltransferases superfamily protein)
- XPL1 (S-adenosyl-L-methionine-dependent methyltransferases superfamily protein)
- AT1G73600 (S-adenosyl-L-methionine-dependent methyltransferases superfamily protein)
